Glycine cleavage in Micropruina glycogenica

Genome GCF_900289045.1 (Actinomycetota); 5 of 5 orthologous groups present.

- GcvP1, Glycine cleavage system protein P (pyridoxal-binding), N-terminal domain (COG0403; EC 1.4.4.2): MPLG2_RS06870 (WP_105185486.1, 950 aa)
- GcvP2, Glycine cleavage system protein P (pyridoxal-binding), C-terminal domain (COG1003; EC 1.4.4.2): MPLG2_RS06870 (WP_105185486.1, 950 aa)
- GcvT, Glycine cleavage system protein T (aminomethyltransferase) (COG0404; EC 2.1.2.10): MPLG2_RS11305 (WP_105187631.1, 364 aa)
- GcvH, Glycine cleavage system protein H (lipoate-binding) (COG0509): MPLG2_RS06895 (WP_231935889.1, 126 aa)
- Lpd, Dihydrolipoyl dehydrogenase (COG1249; EC 1.8.1.4): MPLG2_RS04090 (WP_105185047.1, 482 aa), MPLG2_RS04735 (WP_105185149.1, 465 aa), MPLG2_RS04790 (WP_105185157.1, 444 aa), MPLG2_RS08725 (WP_231935924.1, 86 aa), MPLG2_RS10160 (WP_105186019.1, 469 aa), MPLG2_RS16955 (WP_105187164.1, 461 aa)
